Quorum sensing - Streptomyces albus
KEGG pathway sals02024
Organism: Streptomyces albus (Prokaryotes > Bacteria > Actinomycetota > Streptomyces)
Genes are placed on KEGG's reference pathway by orthology. The organism may not use every step.
Class: Cellular Processes > Cellular community - prokaryotes

[Genes]
  SLNWT_5853: anthranilate synthase component I [K01657; EC 4.1.3.27]
  SLNWT_7307: phenazine biosynthesis protein PhzB [K20260]
  SLNWT_0236: putative 3-deoxy-D-arabino-heptulosonic acid 7-phosphate synthase [K01626; EC 2.5.1.54]
  SLNWT_5767: 2-dehydro-3-deoxyphosphoheptonate aldolase [K01626; EC 2.5.1.54]
  SLNWT_4919: phenazine biosynthesis protein PhzD [K20261; EC 3.3.2.15]
  SLNWT_4920: PhzE [K13063; EC 2.6.1.86]
  SLNWT_5765: anthranilate synthase [K13063; EC 2.6.1.86]
  SLNWT_0235: putative trans-2,3-dihydro-3-hydroxyanthranilate isomerase [K06998; EC 5.3.3.17]
  SLNWT_0234: putative FMN-dependent oxidase [K20262; EC 1.10.3.16]
  SLNWT_1392: putative two-component system response regulator [K07667]
  SLNWT_2919: glutamate decarboxylase [K01580; EC 4.1.1.15]
  SLNWT_7191: glutamate decarboxylase [K01580; EC 4.1.1.15]
  SLNWT_3323: Extracellular ligand-binding receptor [K01999]
  SLNWT_4306: lipoprotein [K01999]
  SLNWT_5893: periplasmic branched-chain amino acid-binding protein [K01999]
  SLNWT_3321: putative branched-chain amino acid ABC transporter permease protein [K01997]
  SLNWT_5892: urea ABC transporter, permease UrtB [K01997]
  SLNWT_5891: branched-chain amino acid ABC transporter permease [K01998]
  SLNWT_3320: putative branched-chain amino acid ABC transporter ATP-binding protein [K01995]
  SLNWT_5890: putative branched-chain amino acid ABC transporter ATP-binding protein [K01995]
  SLNWT_3319: hypothetical protein [K01996]
  SLNWT_5889: putative branched-chain amino acid ABC transporter ATP-binding protein [K01996]
  SLNWT_2259: neutral zinc metalloprotease [K20273]
  SLNWT_0430: acyl-CoA synthetase, long-chain fatty acid:CoA ligase [K01897; EC 6.2.1.3]
  SLNWT_0598: acyl-CoA synthetase [K01897; EC 6.2.1.3]
  SLNWT_2729: acyl-CoA synthetase [K01897; EC 6.2.1.3]
  SLNWT_5058: long-chain fatty acid ligase [K01897; EC 6.2.1.3]
  SLNWT_5316: putative long chain fatty acid:CoA ligase [K01897; EC 6.2.1.3]
  SLNWT_5749: acyl-CoA synthetase, long-chain fatty acid:CoA ligase [K01897; EC 6.2.1.3]
  SLNWT_6199: putative long chain fatty acid:CoA ligase [K01897; EC 6.2.1.3]
  SLNWT_3006: transcriptional regulator [K10914]
  SLNWT_3878: Transcriptional regulator [K10914]
  SLNWT_6674: putative transcriptional regulator [K10914]
  SLNWT_7298: toxA protein [K20331; EC 2.1.1.349]
  SLNWT_6487: riboflavin biosynthesis protein RibD [K11752; EC 3.5.4.26, 1.1.1.193]
  SLNWT_2199: putative peptide transport system secreted peptide-binding protein [K15580]
  SLNWT_2198: putative peptide ABC transporter permease protein [K15581]
  SLNWT_2197: Oligopeptide transport system permease protein OppC [K15582]
  SLNWT_2196: peptide ABC transporter ATP-binding protein [K15583]
  SLNWT_2195: peptide transport system ATP-binding protein [K10823]
  SLNWT_1125: peptide ABC transporter membrane protein [K02035]
  SLNWT_1559: putative oligopeptide ABC transporter solute-binding protein [K02035]
  SLNWT_1779: dipeptide-binding lipoprotein [K02035]
  SLNWT_2137: ABC transporter solute-binding protein [K02035]
  SLNWT_2227: ABC transporter lipoprotein BldKB [K02035]
  SLNWT_2232: lipoprotein [K02035]
  SLNWT_3464: lipoprotein oligopeptide binding protein [K02035]
  SLNWT_3754: putative peptide ABC transporter substrate-binding protein [K02035]
  SLNWT_3850: hypothetical protein [K02035]
  SLNWT_6247: oligopeptide-binding lipoprotein [K02035]
  SLNWT_6323: family 5 extracellular solute-binding protein [K02035]
  SLNWT_6588: lipoprotein oligopeptide binding protein [K02035]
  SLNWT_1126: ABC peptide transporter, permease component [K02033]
  SLNWT_1560: nickel ABC transporter, permease subunit NikB [K02033]
  SLNWT_1777: oligopeptide transport system integral membrane protein [K02033]
  SLNWT_2135: nickel ABC transporter, permease subunit NikB [K02033]
  SLNWT_2226: ABC transporter integral membrane protein BldKC [K02033]
  SLNWT_3755: oligopeptide/dipeptide ABC transporter transmembrane protein [K02033]
  SLNWT_3851: glutathione transport system permease gsiC [K02033]
  SLNWT_5354: nickel ABC transporter, permease subunit NikB [K02033]
  SLNWT_6324: binding-protein-dependent transport systems inner membrane component [K02033]
  SLNWT_1127: oligopeptide/dipeptide ABC transporter, permease [K02034]
  SLNWT_1561: nickel ABC transporter, permease subunit NikC [K02034]
  SLNWT_1780: dipeptide transporter (ABC superfamily, membrane) [K02034]
  SLNWT_2136: nickel ABC transporter, permease subunit NikC [K02034]
  SLNWT_2228: BldKA-like ABC transporter [K02034]
  SLNWT_3756: putative peptide ABC transporter permease protein [K02034]
  SLNWT_3852: binding-protein-dependent transport systems inner membrane component [K02034]
  SLNWT_5355: ABC transporter permease [K02031]
  SLNWT_6325: binding-protein-dependent transport systems inner membrane component [K02034]
  SLNWT_1128: Oligopeptide transport ATP-binding protein OppD [K02031]
  SLNWT_1562: ABC transporter ATP-binding protein [K02031]
  SLNWT_1778: oligopeptide ABC transporter ATP-binding protein [K02031]
  SLNWT_2134: ABC transporter ATP-binding protein [K02031]
  SLNWT_2225: ABC transporter intracellular ATPase subunit [K02031]
  SLNWT_3757: putative peptide ABC transporter, ATP-binding protein [K02031]
  SLNWT_3853: hypothetical protein [K02031]
  SLNWT_6326: ABC transporter-like protein [K02031]
  SLNWT_1776: oligopeptide ABC transporter ATP-binding protein [K02032]
  SLNWT_2224: peptide transport system ATP-binding subunit [K02032]
  SLNWT_2420: membrane protein insertase, YidC/Oxa1 family [K03217]
  SLNWT_3645: membrane protein OxaA [K03217]
  SLNWT_4556: hypothetical protein [K03073]
  SLNWT_5960: Preprotein translocase subunit SecG [K03075]
  SLNWT_4603: preprotein translocase, SecY subunit [K03076]
  SLNWT_6418: hypothetical protein [K03210]
  SLNWT_2543: preprotein translocase subunit SecA [K03070; EC 7.4.2.8]
  SLNWT_1653: signal recognition particle receptor FtsY [K03110]
  SLNWT_1647: Signal recognition particle protein [K03106; EC 3.6.5.4]
  SLNWT_0477: non-hemolytic phospholipase [K01114; EC 3.1.4.3]
